# Multi-process regulation > Programmed Cell Death (PCD) system > PCD regulatory factor (ILP)

Organism: Micromonas commoda
Source: MapMan bin assignment (PLAZA 5.0)

Genes assigned to this bin (1):
- MCO05G738

Identifier: 27.2.10
Parent bin: Multi-process regulation > Programmed Cell Death (PCD) system
